External stimuli response > toxic compounds > heavy metal > metallothionein
Miscanthus sinensis, MapMan bin assignment (PLAZA 5.0)

Identifier: 26.7.1.1
Parent bin: External stimuli response > toxic compounds > heavy metal

Genes assigned to this bin (15):
- Misin17G021500
- Misin15G144900
- Misin15G145000
- Misin14G110500
- Misin06G077500
- Misin16G085900
- Misin10G200000
- Misin05G073500
- MisinT063500
- Misin02G283400
- Misin01G317200
- Misin06G011400
- Misin16G006500
- MisinT237500
- Misin17G089800
